L-threonine degradation via oxydo-reductase pathway in Larkinella rosea

Class: Amino-acid degradation. Proteins placed by automatic annotation (unreviewed entries).

Sub-pathway: glycine from L-threonine
Step 2 of 2: glycine C-acetyltransferase (EC 2.3.1.29). Genes: kbl (EHT25_12720, A0A3P1BTL3)
  glycine + acetyl-CoA = (2S)-2-amino-3-oxobutanoate + CoA [RHEA:20736]
